Organism: Dehalobacterium formicoaceticum DMC, genome GCF_002224645.1 (Clostridia); 8 of 18 orthologous groups of one pathway present.

- GpsA, Glycerol-3-phosphate dehydrogenase (COG0240; EC 1.1.1.94): CEQ75_RS12820 (WP_089611211.1, 346 aa)
  (1) sn-glycerol 3-phosphate + NAD(+) = dihydroxyacetone phosphate + NADH + H(+). (2) sn-glycerol 3-phosphate + NADP(+) = dihydroxyacetone phosphate + NADPH + H(+)
- Dxr, 1-deoxy-D-xylulose 5-phosphate reductoisomerase (COG0743; EC 1.1.1.267): CEQ75_RS09855 (WP_089610244.1, 379 aa)
  2-C-methyl-D-erythritol 4-phosphate + NADP(+) = 1-deoxy-D-xylulose 5-phosphate + NADPH + H(+)
- IspA, Geranylgeranyl pyrophosphate synthase (COG0142; EC 2.5.1.10): CEQ75_RS04480 (WP_089609260.1, 336 aa), CEQ75_RS10120 (WP_089610331.1, 256 aa), CEQ75_RS12390 (WP_089611060.1, 295 aa), CEQ75_RS15385 (WP_089611977.1, 322 aa)
  isopentenyl diphosphate + (2E)-geranyl diphosphate = (2E,6E)-farnesyl diphosphate + diphosphate
- IspD, 2-C-methyl-D-erythritol 4-phosphate cytidylyltransferase (COG1211; EC 2.7.7.60): CEQ75_RS05075 (WP_089609370.1, 256 aa), CEQ75_RS05550 (WP_242965383.1, 234 aa)
  2-C-methyl-D-erythritol 4-phosphate + CTP + H(+) = 4-CDP-2-C-methyl-D-erythritol + diphosphate
- IspE, 4-diphosphocytidyl-2-C-methyl-D-erythritol 2-phosphate synthase (COG1947; EC 2.7.1.148): CEQ75_RS05065 (WP_089609368.1, 282 aa)
  4-CDP-2-C-methyl-D-erythritol + ATP = 4-CDP-2-C-methyl-D-erythritol 2-phosphate + ADP + H(+)
- IspF, 2-C-methyl-D-erythritol 2,4-cyclodiphosphate synthase (COG0245; EC 4.6.1.12): CEQ75_RS05555 (WP_089609446.1, 168 aa)
  4-CDP-2-C-methyl-D-erythritol 2-phosphate = 2-C-methyl-D-erythritol 2,4-cyclic diphosphate + CMP
- IspG, 4-hydroxy-3-methylbut-2-enyl diphosphate synthase IspG/GcpE (COG0821; EC 1.17.7.1;EC 1.17.7.3): CEQ75_RS09865 (WP_089610248.1, 357 aa)
  (2E)-4-hydroxy-3-methylbut-2-enyl diphosphate + 2 oxidized [2Fe-2S]-[ferredoxin] + H2O = 2-C-methyl-D-erythritol 2,4-cyclic diphosphate + 2 reduced [2Fe-2S]-[ferredoxin] + H(+); (2E)-4-hydroxy-3-methylbut-2-enyl diphosphate + oxidized [flavodoxin] + H2O + 2 H(+) = 2-C-methyl-D-erythritol 2,4-cyclic diphosphate + reduced [flavodoxin]
- IspH, 4-Hydroxy-3-methylbut-2-enyl diphosphate reductase IspH (COG0761; EC 1.17.7.4): CEQ75_RS12740 (WP_242965475.1, 717 aa)
  (1) isopentenyl diphosphate + 2 oxidized [2Fe-2S]-[ferredoxin] + H2O = (2E)-4-hydroxy-3-methylbut-2-enyl diphosphate + 2 reduced [2Fe-2S]-[ferredoxin] + 2 H(+). (2) dimethylallyl diphosphate + 2 oxidized [2Fe-2S]-[ferredoxin] + H2O = (2E)-4-hydroxy-3-methylbut-2-enyl diphosphate + 2 reduced [2Fe-2S]-[ferredoxin] + 2 H(+)
Not found in this genome: GlpA (COG0578), DAK1 (COG2376), GldA (COG0371), PksG (COG3425), HMG1 (COG1257), ERG12 (COG1577), ERG8 (COG3890), MVD1 (COG3407), Idi (COG1443), LldD (COG1304)

Pathway or system: Isoprenoid biosynthesis.
